A KEGG organism pathway
Organism: Psychrobacter urativorans (Prokaryotes > Bacteria > other Gammaproteobacteria > Psychrobacter)
Projected from a reference pathway through KEGG orthologs, so not all of it need apply to this organism.

Reaction sequence 1
(1) Phosphoenolpyruvate + D-Erythrose 4-phosphate => 2-Dehydro-3-deoxy-D-arabino-heptonate 7-phosphate. Phosphoenolpyruvate + D-Erythrose 4-phosphate + H2O <=> 2-Dehydro-3-deoxy-D-arabino-heptonate 7-phosphate + Orthophosphate (R01826, EC 2.5.1.54). Catalysed by 3-deoxy-7-phosphoheptulonate synthase: AOC03_00015.
(2) 2-Dehydro-3-deoxy-D-arabino-heptonate 7-phosphate => 3-Dehydroquinate. 2-Dehydro-3-deoxy-D-arabino-heptonate 7-phosphate <=> 3-Dehydroquinate + Orthophosphate (R03083, EC 4.2.3.4). Catalysed by 3-dehydroquinate synthase: AOC03_04905.
(3) 3-Dehydroquinate <=> 3-Dehydroshikimate. 3-Dehydroquinate <=> 3-Dehydroshikimate + H2O (R03084, EC 4.2.1.10). Catalysed by 3-dehydroquinate dehydratase II: AOC03_00220.
(4) 3-Dehydroshikimate <=> Shikimate. Shikimate + NADP+ <=> 3-Dehydroshikimate + NADPH + H+ (R02413, EC 1.1.1.25). Catalysed by shikimate dehydrogenase: AOC03_07160.
(5) Shikimate => Shikimate 3-phosphate. ATP + Shikimate <=> ADP + Shikimate 3-phosphate (R02412, EC 2.7.1.71). Catalysed by shikimate kinase: AOC03_04910.
(6) Shikimate 3-phosphate <=> 5-O-(1-Carboxyvinyl)-3-phosphoshikimate. Phosphoenolpyruvate + Shikimate 3-phosphate <=> Orthophosphate + 5-O-(1-Carboxyvinyl)-3-phosphoshikimate (R03460, EC 2.5.1.19). Catalysed by cyclohexadieny/prephenate dehydrogenase / 3-phosphoshikimate 1-carboxyvinyltransferase: AOC03_00795.
(7) 5-O-(1-Carboxyvinyl)-3-phosphoshikimate => Chorismate. 5-O-(1-Carboxyvinyl)-3-phosphoshikimate <=> Chorismate + Orthophosphate (R01714, EC 4.2.3.5). Catalysed by chorismate synthase: AOC03_11035.

Reaction sequence 2
(1) Chorismate => Anthranilate. Chorismate + Ammonia <=> Anthranilate + Pyruvate + H2O (R00985, EC 4.1.3.27). Catalysed by anthranilate synthase component I: AOC03_08550; anthranilate synthase component II: AOC03_00375. Alternatively: Chorismate + L-Glutamine <=> Anthranilate + Pyruvate + L-Glutamate (R00986, EC 4.1.3.27). Catalysed by anthranilate synthase component I: AOC03_08550; anthranilate synthase component II: AOC03_00375.
(2) Anthranilate <=> N-(5-Phospho-D-ribosyl)anthranilate. N-(5-Phospho-D-ribosyl)anthranilate + Diphosphate <=> Anthranilate + 5-Phospho-alpha-D-ribose 1-diphosphate (R01073, EC 2.4.2.18). Catalysed by anthranilate phosphoribosyltransferase: trpD (AOC03_00370).
(3) N-(5-Phospho-D-ribosyl)anthranilate <=> 1-(2-Carboxyphenylamino)-1-deoxy-D-ribulose 5-phosphate (R03509, EC 5.3.1.24). Catalysed by phosphoribosylanthranilate isomerase: AOC03_03930.
(4) 1-(2-Carboxyphenylamino)-1-deoxy-D-ribulose 5-phosphate <=> Indoleglycerol phosphate. 1-(2-Carboxyphenylamino)-1-deoxy-D-ribulose 5-phosphate <=> Indoleglycerol phosphate + CO2 + H2O (R03508, EC 4.1.1.48). Catalysed by indole-3-glycerol phosphate synthase: trpC (AOC03_00365).
(5) Indoleglycerol phosphate <=> L-Tryptophan. L-Serine + Indoleglycerol phosphate <=> L-Tryptophan + D-Glyceraldehyde 3-phosphate + H2O (R02722, EC 4.2.1.20). Catalysed by tryptophan synthase alpha chain: AOC03_03915; tryptophan synthase beta chain: AOC03_03925.

Reaction sequence 3
(1) Chorismate <=> Prephenate (R01715, EC 5.4.99.5). Catalysed by chorismate mutase / prephenate dehydratase: AOC03_00785.
(2) Prephenate => Phenylpyruvate. Prephenate <=> Phenylpyruvate + H2O + CO2 (R01373, EC 4.2.1.51). Catalysed by chorismate mutase / prephenate dehydratase: AOC03_00785.
(3) Phenylpyruvate <=> L-Phenylalanine. L-Phenylalanine + 2-Oxoglutarate <=> Phenylpyruvate + L-Glutamate (R00694, EC 2.6.1.1, 2.6.1.57, 2.6.1.9). Catalysed by aspartate aminotransferase: AOC03_10095; histidinol-phosphate aminotransferase: AOC03_00790, AOC03_05025; aromatic-amino-acid transaminase: AOC03_11365.

Reaction sequence 4
(1) Chorismate <=> Prephenate. Reaction R01715 (AOC03_00785), as in step 1 of reaction sequence 3.
(2) Prephenate => L-Arogenate. Oxaloacetate + L-Arogenate <=> L-Aspartate + Prephenate (R01731, EC 2.6.1.57). Catalysed by aromatic-amino-acid transaminase: AOC03_11365.
(3) L-Arogenate => L-Tyrosine. L-Arogenate + NAD+ <=> L-Tyrosine + CO2 + NADH + H+ (R00732, EC 1.3.1.43). Catalysed by cyclohexadieny/prephenate dehydrogenase / 3-phosphoshikimate 1-carboxyvinyltransferase: AOC03_00795.

Reaction sequence 5
(1) Chorismate <=> Prephenate. Reaction R01715 (AOC03_00785), as in step 1 of reaction sequence 3.
(2) Prephenate <=> 3-(4-Hydroxyphenyl)pyruvate. Prephenate + NAD+ <=> 3-(4-Hydroxyphenyl)pyruvate + CO2 + NADH + H+ (R01728, EC 1.3.1.12). Catalysed by cyclohexadieny/prephenate dehydrogenase / 3-phosphoshikimate 1-carboxyvinyltransferase: AOC03_00795.
(3) 3-(4-Hydroxyphenyl)pyruvate <=> L-Tyrosine. L-Tyrosine + 2-Oxoglutarate <=> 3-(4-Hydroxyphenyl)pyruvate + L-Glutamate (R00734, EC 2.6.1.1, 2.6.1.57, 2.6.1.9). Catalysed by aspartate aminotransferase: AOC03_10095; histidinol-phosphate aminotransferase: AOC03_00790, AOC03_05025; aromatic-amino-acid transaminase: AOC03_11365.

Further reactions
  L-Arogenate => L-Phenylalanine. L-Arogenate <=> L-Phenylalanine + H2O + CO2 (R00691, EC 4.2.1.51). Catalysed by chorismate mutase / prephenate dehydratase: AOC03_00785.
  Indoleglycerol phosphate <=> Indole. Indoleglycerol phosphate <=> Indole + D-Glyceraldehyde 3-phosphate (R02340, EC 4.2.1.20). Catalysed by tryptophan synthase alpha chain: AOC03_03915; tryptophan synthase beta chain: AOC03_03925.
  Indole => L-Tryptophan. L-Serine + Indole <=> L-Tryptophan + H2O (R00674, EC 4.2.1.20). Catalysed by tryptophan synthase alpha chain: AOC03_03915; tryptophan synthase beta chain: AOC03_03925.

The pathway described above: Phenylalanine, tyrosine and tryptophan biosynthesis - Psychrobacter urativorans
KEGG pathway pur00400
Class: Metabolism > Amino acid metabolism

Modules complete in this genome
  Shikimate pathway, phosphoenolpyruvate + erythrose-4P => chorismate (M00022)
  Tryptophan biosynthesis, chorismate => tryptophan (M00023)
  Phenylalanine biosynthesis, chorismate => phenylpyruvate => phenylalanine (M00024)
  Tyrosine biosynthesis, chorismate => arogenate => tyrosine (M00040)
